MapMan bin: Phytohormone action > abscisic acid > perception and signalling
Species: Secale cereale
Database: MapMan bin assignment (PLAZA 5.0)
Identifier: 11.1.2
Parent bin: Phytohormone action > abscisic acid
Child terms with annotated genes: Phytohormone action > abscisic acid > perception and signalling > receptor activities (22); Phytohormone action > abscisic acid > perception and signalling > signal transducer (AIP2) (2); Phytohormone action > abscisic acid > perception and signalling > signal transducer (KEG) (1); Phytohormone action > abscisic acid > perception and signalling > signal transducer (SDIR1) (1); Phytohormone action > abscisic acid > perception and signalling > perception modulator (ABAR) (2); Phytohormone action > abscisic acid > perception and signalling > perception modulator (SOAR) (3)

Phytohormone action > abscisic acid > perception and signalling > receptor activities (22):
GWHGASIY000037, GWHGASIY001631, GWHGASIY002381, GWHGASIY002575, GWHGASIY002594, GWHGASIY003864, GWHGASIY004558, GWHGASIY005663, GWHGASIY005677, GWHGASIY006186, GWHGASIY008394, GWHGASIY008396, GWHGASIY010636, GWHGASIY015023, GWHGASIY015523, GWHGASIY015545, GWHGASIY020871, GWHGASIY034985, GWHGASIY038800, GWHGASIY039632, GWHGASIY040087, GWHGASIY043196

Phytohormone action > abscisic acid > perception and signalling > signal transducer (AIP2) (2):
GWHGASIY026227, GWHGASIY026228

Phytohormone action > abscisic acid > perception and signalling > signal transducer (KEG) (1):
- GWHGASIY003260

Phytohormone action > abscisic acid > perception and signalling > signal transducer (SDIR1) (1):
- GWHGASIY038537

Phytohormone action > abscisic acid > perception and signalling > perception modulator (ABAR) (2):
- GWHGASIY006878
- GWHGASIY043734

Phytohormone action > abscisic acid > perception and signalling > perception modulator (SOAR) (3):
- GWHGASIY024069
- GWHGASIY024503
- GWHGASIY043317
